MapMan bin: Carbohydrate metabolism > fermentation > lactic acid fermentation > L-lactate dehydrogenase
Species: Calamus simplicifolius
Database: MapMan bin assignment (PLAZA 5.0)
Identifier: 3.11.2.1
Parent bin: Carbohydrate metabolism > fermentation > lactic acid fermentation

Genes assigned to this bin (2):
- CALSI_Maker00001604
- CALSI_Maker00006827
